Valine, leucine and isoleucine biosynthesis in unclassified Ruminococcus (metagenomic species pangenome msp_0797)
Subsystem of Gut microbiome atlas model msp_0797, a genome-scale metabolic model of unclassified Ruminococcus (metagenomic species pangenome msp_0797). It holds 12 reactions.
The model file names no subsystems; reactions are grouped by the subsystem or pathway that their identifiers have in BiGG, VMH, KEGG or MetaCyc, so a group may be only a fragment of its pathway.

- NADH + CO2 + 2-Oxobutyrate ⇌ NAD + D-erythro-3-Methylmalate in the cytosol. rxn00735 (EC 1.1.1.85), no gene assigned.
- H2O + Citraconate ⇌ D-erythro-3-Methylmalate in the cytosol. rxn02751, no gene assigned.
- Pyruvate + L-Valine ⇌ L-Alanine + 3-Methyl-2-oxobutanoate in the cytosol. L-Valine:pyruvate aminotransferase (EC 2.6.1.66), no gene assigned.
- H2O + Acetyl-CoA + 3-Methyl-2-oxobutanoate → CoA + H+ + 2-Isopropylmalate in the cytosol. 3-Carboxy-3-hydroxy-4-methylpentanoate 3-methyl-2-oxobutanoate-lyase (EC 2.3.3.13, 4.1.3.12), no gene assigned.
- 2-Isopropylmalate ⇌ H2O + 2-Isopropylmaleate in the cytosol. 2-Isopropylmalate hydro-lyase (EC 4.2.1.33), no gene assigned.
- 3-Isopropylmalate ⇌ H2O + 2-Isopropylmaleate in the cytosol. 3-Isopropylmalate hydro-lyase (EC 4.2.1.33), no gene assigned.
- D-Citramalate ⇌ H2O + Citraconate in the cytosol. (R)-2-Methylmalate hydro-lyase (EC 4.2.1.35), no gene assigned.
- NAD + 3-Isopropylmalate ⇌ NADH + H+ + 2-isopropyl-3-oxosuccinate in the cytosol. 3-Isopropylmalate:NAD+ oxidoreductase (EC 1.1.1.85), no gene assigned.
- NADPH + H+ + 2-Oxo-3-hydroxyisovalerate → NADP + 2,3-Dihydroxy-isovalerate in the cytosol. (R)-2,3-Dihydroxy-3-methylbutanoate:NADP+ oxidoreductase (EC 1.1.1.86), no gene assigned.
- Pyruvate + H+ + 2-Oxobutyrate → CO2 + 2-Aceto-2-hydroxybutanoate in the cytosol. 2-aceto-2-hydroxybutanoate synthase (EC 4.1.3.18), no gene assigned.
- 2-Aceto-2-hydroxybutanoate ⇌ (R)-3-Hydroxy-3-methyl-2-oxopentanoate in the cytosol. (S)-2-Aceto-2-hydroxybutanoate:NADP+ oxidoreductase (isomerizing) (EC 1.1.1.86, 5.4.99.3), no gene assigned.
- NADPH + H+ + (R)-3-Hydroxy-3-methyl-2-oxopentanoate → NADP + 2,3-Dihydroxy-3-methylvalerate in the cytosol. (R)-2,3-Dihydroxy-3-methylpentanoate:NADP+ oxidoreductase (EC 1.1.1.86), no gene assigned.